Gluconeogenesis in Tepidicaulis marinus

Class: Carbohydrate biosynthesis. Proteins placed by automatic annotation (unreviewed entries).

Member: triose-phosphate isomerase (EC 5.3.1.1). Genes: tpiA (M2A_1011, A0A081B8Z4)
  D-glyceraldehyde 3-phosphate = dihydroxyacetone phosphate [RHEA:18585]
Member: phosphoenolpyruvate carboxykinase (ATP) (EC 4.1.1.49). Genes: pckA (M2A_0404, A0A081B787)
  oxaloacetate + ATP = phosphoenolpyruvate + ADP + CO2 [RHEA:18617]
